# RNA degradation - Anoxybacillus ayderensis
KEGG pathway aayd03018
Organism: Anoxybacillus ayderensis (Prokaryotes > Bacteria > Bacilli > Anoxybacillus)
Genes are placed on KEGG's reference pathway by orthology. The organism may not use every step.
Only part of this genome's gene assignments is listed here.
Class: Genetic Information Processing > Folding, sorting and degradation

The correct processing, quality control and turnover of cellular RNA molecules are critical to many aspects in the expression of genetic information. In eukaryotes, two major pathways of mRNA decay exist and both pathways are initiated by poly(A) shortening of the mRNA. In the 5' to 3' pathway, this is followed by decapping which then permits the 5' to 3' exonucleolytic degradation of transcripts. In the 3' to 5' pathway, the exosome, a large multisubunit complex, plays a key role. The exosome exists in archaeal cells, too. In bacteria, endoribonuclease E, a key enzyme involved in RNA decay and processing, organizes a protein complex called degradosome. RNase E or R interacts with the phosphate-dependent exoribonuclease polynucleotide phosphorylase, DEAD-box helicases, and additional factors in the RNA-degrading complex.

Genes:
* pfkA (B379_10340): 6-phosphofructokinase 1 [K00850; EC 2.7.1.11]
* B379_02020: polyphosphate kinase [K00937; EC 2.7.4.1]
* pnp (B379_00905): polyribonucleotide nucleotidyltransferase [K00962; EC 2.7.7.8]
* B379_08705: enolase 1/2/3 [K01689; EC 4.2.1.11]
* rho (B379_07530): transcription termination factor Rho [K03628]
* B379_13175: ATP-dependent DNA helicase RecQ [K03654; EC 5.6.2.4]
* B379_15535: host factor-I protein [K03666]
* B379_11755: molecular chaperone DnaK [K04043]
* groL (B379_05530): chaperonin GroEL [K04077; EC 5.6.1.7]
* B379_05700: ATP-dependent RNA helicase DeaD [K05592; EC 5.6.2.7]
* rnr (B379_08735): ribonuclease R [K12573; EC 3.1.13.1]
* rny (B379_15595): ribonucrease Y [K18682; EC 3.1.-.-]
